Cell cycle organisation > mitosis and meiosis > sister chromatid separation > spindle assembly checkpoint machinery
Micromonas commoda, MapMan bin assignment (PLAZA 5.0)

Identifier: 13.3.4.5
Parent bin: Cell cycle organisation > mitosis and meiosis > sister chromatid separation
Child terms with annotated genes: Cell cycle organisation > mitosis and meiosis > sister chromatid separation > spindle assembly checkpoint machinery > checkpoint protein (BUB3) (2); Cell cycle organisation > mitosis and meiosis > sister chromatid separation > spindle assembly checkpoint machinery > checkpoint protein (MAD2) (1); Cell cycle organisation > mitosis and meiosis > sister chromatid separation > spindle assembly checkpoint machinery > checkpoint protein (MAD3/BUBR1) (1); Cell cycle organisation > mitosis and meiosis > sister chromatid separation > spindle assembly checkpoint machinery > mitotic checkpoint kinase (MPS1) (1)

Cell cycle organisation > mitosis and meiosis > sister chromatid separation > spindle assembly checkpoint machinery > checkpoint protein (BUB3) (2):
- MCO09G525
- MCO16G403

Cell cycle organisation > mitosis and meiosis > sister chromatid separation > spindle assembly checkpoint machinery > checkpoint protein (MAD2) (1):
- MCO12G028

Cell cycle organisation > mitosis and meiosis > sister chromatid separation > spindle assembly checkpoint machinery > checkpoint protein (MAD3/BUBR1) (1):
MCO16G321

Cell cycle organisation > mitosis and meiosis > sister chromatid separation > spindle assembly checkpoint machinery > mitotic checkpoint kinase (MPS1) (1):
- MCO15G651
